One subsystem of AGORA2 Bifidobacterium adolescentis ERR2230077, a genome-scale metabolic model of Bifidobacterium adolescentis ERR2230077, version 2.01: 16 reactions and 14 genes.

reaction | equation | compartment | EC | gene rule | PMID
acetyl-phosphate methylamine:thioredoxin disulfide | Acetyl phosphate + H2O + methylammonium + Oxidized thioredoxin <-> H+ + phosphate + Sarcosine + Reduced thioredoxin | cytosol | - | - | -
aspartate kinase, irreversible | L-aspartate + ATP -> 4-Phospho-L-aspartate + ADP | cytosol | - | ERR2230077.contigs.RAST.CDS.896 or ERR2230077.contigs.RAST.CDS.895 | -
aspartate-semialdehyde dehydrogenase | L-Aspartate 4-semialdehyde + NADP+ + phosphate <-> 4-Phospho-L-aspartate + H+ + NADPH | cytosol | 1.2.1.11 | ERR2230077.contigs.RAST.CDS.897 | -
glycine cleavage complex | S-Aminomethyldihydrolipoylprotein + 5,6,7,8-Tetrahydrofolate -> Dihydrolipolprotein + 5,10-Methylenetetrahydrofolate + Ammonium | cytosol | 2.1.2.10 | ERR2230077.contigs.RAST.CDS.214 and unknown gene | -
glycine-cleavage complex | Dihydrolipolprotein + NAD+ -> H+ + Lipoylprotein + NADH | cytosol | 1.8.1.4 | (ERR2230077.contigs.RAST.CDS.214 and unknown genes and ERR2230077.contigs.RAST.CDS.214 and unknown gene) | -
Glycine Hydroxymethyltransferase, Reversible | L-serine + 5,6,7,8-Tetrahydrofolate <-> Glycine + H2O + 5,10-Methylenetetrahydrofolate | cytosol | 2.1.2.1 | ERR2230077.contigs.RAST.CDS.1726 | -
Glycine N-Methyltransferase | S-Adenosyl-L-methionine + Glycine -> S-Adenosyl-L-homocysteine + H+ + Sarcosine | cytosol | 2.1.1.156, 2.1.1.162, 2.1.1.20 | - | -
homoserine dehydrogenase (NADH) | L-homoserine + NAD+ <-> L-Aspartate 4-semialdehyde + H+ + NADH | cytosol | 1.1.1.3 | ERR2230077.contigs.RAST.CDS.355 | -
homoserine dehydrogenase (NADPH) | L-homoserine + NADP+ <-> L-Aspartate 4-semialdehyde + H+ + NADPH | cytosol | 1.1.1.3 | ERR2230077.contigs.RAST.CDS.355 | -
homoserine kinase | ATP + L-homoserine -> ADP + H+ + O-phosphonato-L-homoserine(2-) | cytosol | 2.7.1.39 | ERR2230077.contigs.RAST.CDS.356 | -
Threonine Synthase | H2O + O-phosphonato-L-homoserine(2-) -> phosphate + L-threonine | cytosol | 4.2.3.1 | ERR2230077.contigs.RAST.CDS.1728 | -
Threonine aldolase | L-threonine -> Acetaldehyde + Glycine | cytosol | - | ERR2230077.contigs.RAST.CDS.1301 | -
L-Threonine Deaminase | L-threonine -> 2-Oxobutanoate + Ammonium | cytosol | 4.3.1.19 | ERR2230077.contigs.RAST.CDS.48 | -
3-Phospho-D-glycerateNAD+ 2-oxidoreductase | 3-Phospho-D-glycerate + NAD+ <-> 3-phosphonatooxypyruvate(3-) + H+ + NADH | cytosol | 1.1.1.95 | ERR2230077.contigs.RAST.CDS.538 or ERR2230077.contigs.RAST.CDS.1067 | -
Phosphoserine Transaminase | 3-phosphonatooxypyruvate(3-) + L-glutamate -> 2-Oxoglutarate + O-Phospho-L-serine | cytosol | 2.6.1.52 | ERR2230077.contigs.RAST.CDS.1143 | -
Phosphoserine Phosphatase (L-Serine) | H2O + O-Phospho-L-serine -> phosphate + L-serine | cytosol | 3.1.3.3 | ERR2230077.contigs.RAST.CDS.1319 | -

Genes: ERR2230077.contigs.RAST.CDS.897, ERR2230077.contigs.RAST.CDS.896, ERR2230077.contigs.RAST.CDS.895, ERR2230077.contigs.RAST.CDS.214, ERR2230077.contigs.RAST.CDS.1726, ERR2230077.contigs.RAST.CDS.355, ERR2230077.contigs.RAST.CDS.356, ERR2230077.contigs.RAST.CDS.538, ERR2230077.contigs.RAST.CDS.1067, ERR2230077.contigs.RAST.CDS.1143, ERR2230077.contigs.RAST.CDS.1319, ERR2230077.contigs.RAST.CDS.1301, ERR2230077.contigs.RAST.CDS.48, ERR2230077.contigs.RAST.CDS.1728

Subsystem: Glycine, serine, alanine, and threonine metabolism